Organism: Trochodendron aralioides
Source: MapMan bin assignment (PLAZA 5.0)

Genes assigned to this bin (3):
- TAR633G1158
- TAR623G1080
- TAR369G0057

MapMan bin: External stimuli response > virus > virus infection > resistance factor (BTR1)
Identifier: 26.11.3.2
Parent bin: External stimuli response > virus > virus infection
